# Ubiquitin mediated proteolysis - Takifugu rubripes (torafugu)
KEGG pathway tru04120
Organism: Takifugu rubripes (torafugu) (Eukaryotes > Animals > Fishes > other Teleostei)
Derived from the reference map by orthology, which does not show that the pathway is active here.
Class: Genetic Information Processing > Folding, sorting and degradation

## Genes
- cdc34a (101063605): ubiquitin-conjugating enzyme E2 R2 [K02207; EC 2.3.2.23]
- 101073638: ubiquitin-conjugating enzyme E2 R1-like [K02207; EC 2.3.2.23]
- ube2r2 (101080075): ubiquitin-conjugating enzyme E2 R2 [K02207; EC 2.3.2.23]
- uba52 (105417966): ubiquitin-60S ribosomal protein L40 [K02927]
- rps27a (101064235): ubiquitin-40S ribosomal protein S27a [K02977]
- skp1 (101068627): S-phase kinase-associated protein 1 [K03094]
- traf6 (101071368): TNF receptor-associated factor 6 [K03175; EC 2.3.2.27]
- uba1 (101070345): ubiquitin-like modifier-activating enzyme 1 [K03178; EC 6.2.1.45]
- uba7 (101071293): ubiquitin-like modifier-activating enzyme 1 [K03178; EC 6.2.1.45]
- cul1 (101068951): LOW QUALITY PROTEIN: cullin-1 [K03347]
- anapc1 (101075221): anaphase-promoting complex subunit 1 [K03348]
- anapc2 (101067199): anaphase-promoting complex subunit 2 [K03349]
- cdc27 (101075998): cell division cycle protein 27 homolog isoform X1 [K03350]
- anapc4 (101071757): anaphase-promoting complex subunit 4 [K03351]
- anapc5 (101078115): anaphase-promoting complex subunit 5 [K03352]
- cdc16 (101075212): cell division cycle protein 16 homolog [K03353]
- anapc7 (101073930): anaphase-promoting complex subunit 7 [K03354]
- cdc23 (101071602): cell division cycle protein 23 homolog [K03355]
- anapc10 (101078208): anaphase-promoting complex subunit 10 [K03357]
- anapc11 (101076437): anaphase-promoting complex subunit 11 [K03358]
- cdc26 (101078078): LOW QUALITY PROTEIN: anaphase-promoting complex subunit CDC26 [K03359]
- fbxw11a (101067263): F-box/WD repeat-containing protein 11 isoform X2 [K03362]
- 101063487: cell division cycle protein 20 homolog [K03363]
- 101065248: cell division cycle protein 20 homolog isoform X1 [K03363]
- 105418829: cell division cycle protein 20 homolog B [K03363]
- 115247534: cell division cycle protein 20 homolog B-like [K03363]
- 101079814: RING-box protein 1 [K03868; EC 2.3.2.32]
- 115248454: E3 ubiquitin-protein ligase RBX1 [K03868; EC 2.3.2.32]
- 115249889: E3 ubiquitin-protein ligase RBX1 [K03868; EC 2.3.2.32]
- 115249890: RING-box protein 1-like [K03868; EC 2.3.2.32]
- cul3 (101070392): cullin-3 [K03869]
- cul2 (101079145): cullin 2 [K03870]
- vhl (101068717): von Hippel-Lindau disease tumor supressor [K03871]
- eloc (101067422): elongin-C [K03872]
- 101068670: elongin-B-like [K03873]
- elob (101070508): elongin-B isoform X1 [K03873]
- skp2 (101066648): F-box and leucine-rich repeat protein 1 (S-phase kinase-associated protein 2) [K03875]
- siah1 (101074163): E3 ubiquitin-protein ligase Siah1 isoform X1 [K04506; EC 2.3.2.27]
- 101067868: ubiquitin-conjugating enzyme E2 L3 [K04552; EC 2.3.2.23]
- 101070351: ubiquitin-conjugating enzyme E2 L3-like [K04552; EC 2.3.2.23]
- ube2j2 (101075623): ubiquitin-conjugating enzyme E2 J2 isoform X1 [K04554; EC 2.3.2.23]
- prkn (101073892): E3 ubiquitin-protein ligase parkin [K04556; EC 2.3.2.31]
- ube2kb (101064571): ubiquitin-conjugating enzyme E2 K isoform X2 [K04649; EC 2.3.2.23]
- ube2ka (101072344): ubiquitin-conjugating enzyme E2 K [K04649; EC 2.3.2.23]
- 101064871: E3 ubiquitin-protein ligase SMURF2-like isoform X1 [K04678; EC 2.3.2.26]
- smurf2 (101071114): E3 ubiquitin-protein ligase SMURF2 isoform X1 [K04678; EC 2.3.2.26]
- smurf1 (101073357): E3 ubiquitin-protein ligase SMURF1 isoform X1 [K04678; EC 2.3.2.26]
- socs1a (100049621): suppressor of cytokine signaling 1 [K04694]
- 101065460: suppressor of cytokine signaling 1 [K04694]
- socs3b (101079037): suppressor of cytokine signaling 3 [K04696]
- socs3a (778006): suppressor of cytokine signaling 3 [K04696]
- pias1b (101065209): E3 SUMO-protein ligase PIAS1 [K04706; EC 2.3.2.-]
- 101074642: E3 SUMO-protein ligase PIAS1 [K04706; EC 2.3.2.-]
- 101070370: E3 ubiquitin-protein ligase CBL-like [K04707; EC 2.3.2.27]
- cbl (101078613): E3 ubiquitin-protein ligase CBL [K04707; EC 2.3.2.27]
- xiap (101067395): E3 ubiquitin-protein ligase XIAP-like [K04725; EC 2.3.2.27]
- wwp2 (101068381): NEDD4-like E3 ubiquitin-protein ligase WWP2 isoform X1 [K05630; EC 2.3.2.26]
- itchb (101061475): itchy E3 ubiquitin protein ligase b [K05632; EC 2.3.2.26]
- 101070007: E3 ubiquitin-protein ligase Itchy-like [K05632; EC 2.3.2.26]
- 101068611: NEDD4-like E3 ubiquitin-protein ligase WWP1 isoform X1 [K05633; EC 2.3.2.26]
- 115248323: LOW QUALITY PROTEIN: NEDD4-like E3 ubiquitin-protein ligase WWP1 [K05633; EC 2.3.2.26]
- mdm2 (101068181): E3 ubiquitin-protein ligase Mdm2 [K06643; EC 2.3.2.27]
- ube2c (101068733): ubiquitin-conjugating enzyme E2 C [K06688; EC 2.3.2.23]
- 101062529: ubiquitin-conjugating enzyme E2 D2 [K06689; EC 2.3.2.23]
- ube2d4 (101069170): ubiquitin-conjugating enzyme E2 D4 [K06689; EC 2.3.2.23]
- ube2d2 (101070684): ubiquitin-conjugating enzyme E2 D2 [K06689; EC 2.3.2.23]
- ube2d2l (101078814): ubiquitin-conjugating enzyme E2 2-like isoform X1 [K06689; EC 2.3.2.23]
- 101078887: ubiquitin-conjugating enzyme E2-17 kDa-like isoform X2 [K06689; EC 2.3.2.23]
- rhobtb2 (101073498): rho-related BTB domain-containing protein 2 isoform X1 [K07868]
- 101069053: E3 ubiquitin-protein ligase Midline-1 isoform X2 [K08285; EC 2.3.2.27]
- mid1 (101075355): E3 ubiquitin-protein ligase Midline-1-like [K08285; EC 2.3.2.27]
- ubb (101062855): LOW QUALITY PROTEIN: polyubiquitin-B [K08770]
- ubc (101071949): polyubiquitin-C [K08770]
- stub1 (101075352): E3 ubiquitin-protein ligase CHIP [K09561; EC 2.3.2.27]
- fbxo2 (101068318): F-box only protein 2-like [K10099]
- ddb2 (101074409): DNA damage-binding protein 2 isoform X1 [K10140]
- cop1 (101074435): E3 ubiquitin-protein ligase COP1 [K10143; EC 2.3.2.27]
- rchy1 (101069635): RING finger and CHY zinc finger domain-containing protein 1 [K10144; EC 2.3.2.27]
- fbxw7 (101062488): F-box/WD repeat-containing protein 7 isoform X1 [K10260]
- fbxw8 (101067585): F-box and WD-40 domain protein 8 [K10264]
- fbxo4 (101066678): F-box protein 4 [K10291]
- keap1a (101063192): kelch-like protein 19 [K10456]
- keap1b (101073020): kelch-like protein 19 [K10456]
- ercc8 (101070014): DNA excision repair protein ERCC-8 [K10570]
- det1 (101067971): de-etiolated-1 [K10571]
- ube2a (101079912): ubiquitin-conjugating enzyme E2 A [K10573; EC 2.3.2.23]
- ube2b (101069076): ubiquitin-conjugating enzyme E2 B isoform X1 [K10574; EC 2.3.2.23]
- 101069640: ubiquitin-conjugating enzyme E2 G1-like [K10575; EC 2.3.2.23]
- 101074150: ubiquitin-conjugating enzyme E2 G1-like isoform X2 [K10575; EC 2.3.2.23]
- ube2g1a (101076431): ubiquitin-conjugating enzyme E2 G1 [K10575; EC 2.3.2.23]
- 115252688: ubiquitin-conjugating enzyme E2 G1-like [K10575; EC 2.3.2.23]
- 115252689: ubiquitin-conjugating enzyme E2 G1-like [K10575; EC 2.3.2.23]
- ube2h (101066732): ubiquitin-conjugating enzyme E2 H [K10576; EC 2.3.2.23]
- 101079967: ubiquitin-conjugating enzyme E2 H-like [K10576; EC 2.3.2.23]
- 101072687: SUMO-conjugating enzyme UBC9-like [K10577]
- ube2ib (101077155): SUMO-conjugating enzyme UBC9 isoform X2 [K10577]
- ube2j1 (101076776): ubiquitin-conjugating enzyme E2 J1 [K10578; EC 2.3.2.23]
- ube2m (105418275): NEDD8-conjugating enzyme Ubc12 isoform X1 [K10579; EC 2.3.2.34]
- ube2nb (101068996): ubiquitin-conjugating enzyme E2 N [K10580; EC 2.3.2.23]
- ube2na (101078382): ubiquitin-conjugating enzyme E2 N [K10580; EC 2.3.2.23]
- ube2o (101074323): (E3-independent) E2 ubiquitin-conjugating enzyme [K10581; EC 2.3.2.24]
- 101065072: ubiquitin-conjugating enzyme E2 Q2-like isoform X2 [K10582; EC 2.3.2.23]
- ube2ql1 (101074277): ubiquitin-conjugating enzyme E2Q-like protein 1 [K10582; EC 2.3.2.23]
- 101076204: ubiquitin-conjugating enzyme E2 Q2-like isoform X1 [K10582; EC 2.3.2.23]
- ube2s (101078240): ubiquitin-conjugating enzyme E2 S [K10583; EC 2.3.2.23]
- ube2z (101061258): ubiquitin-conjugating enzyme E2 Z [K10585; EC 2.3.2.23]
- birc6 (101070484): baculoviral IAP repeat-containing protein 6 isoform X4 [K10586; EC 2.3.2.23]
- ube3a (101063160): ubiquitin-protein ligase E3A [K10587; EC 2.3.2.26]
- 101068793: ubiquitin-protein ligase E3A [K10587; EC 2.3.2.26]
- ube3b (101079251): ubiquitin-protein ligase E3B [K10588; EC 2.3.2.26]
- ube3c (101073454): ubiquitin-protein ligase E3C isoform X1 [K10589; EC 2.3.2.26]
- trip12 (101064592): LOW QUALITY PROTEIN: E3 ubiquitin-protein ligase TRIP12 [K10590; EC 2.3.2.26]
- nedd4a (101074061): E3 ubiquitin-protein ligase NEDD4 isoform X4 [K10591; EC 2.3.2.26]
- huwe1 (101065803): E3 ubiquitin-protein ligase HUWE1 isoform X1 [K10592; EC 2.3.2.26]
- ubr5 (101074041): E3 ubiquitin-protein ligase UBR5 isoform X1 [K10593; EC 2.3.2.26]
- herc1 (101075751): probable E3 ubiquitin-protein ligase HERC1 isoform X1 [K10594; EC 2.3.2.26]
- 101076414: probable E3 ubiquitin-protein ligase HERC1 isoform X1 [K10594; EC 2.3.2.26]
- herc2 (101064050): E3 ubiquitin-protein ligase HERC2 [K10595; EC 2.3.2.26]
- ube4a (101074716): ubiquitin conjugation factor E4 A [K10596; EC 2.3.2.27]
- ube4b (101077319): ubiquitin conjugation factor E4 B isoform X3 [K10597; EC 2.3.2.27]
- ppil2 (101078043): RING-type E3 ubiquitin-protein ligase PPIL2 [K10598; EC 5.2.1.8]
- prpf19 (101071053): pre-mRNA-processing factor 19 [K10599; EC 2.3.2.27]
- ubox5 (101068723): U-box domain-containing protein 5 [K10600; EC 2.3.2.27]
- syvn1 (101068397): E3 ubiquitin-protein ligase synoviolin [K10601; EC 2.3.2.27]
- nhlrc1 (101078986): E3 ubiquitin-protein ligase NHLRC1 [K10602; EC 2.3.2.27]
- aire (101063914): autoimmune regulator [K10603]
- mgrn1b (101062535): E3 ubiquitin-protein ligase MGRN1 isoform X1 [K10604; EC 2.3.2.27]
- brca1 (101064828): breast cancer type 1 susceptibility protein [K10605; EC 2.3.2.27]
- fancl (101067093): E3 ubiquitin-protein ligase FANCL [K10606; EC 2.3.2.27]
- trim32 (105416529): LOW QUALITY PROTEIN: E3 ubiquitin-protein ligase TRIM32 [K10607; EC 2.3.2.27]
- trim37 (101071055): E3 ubiquitin-protein ligase TRIM37 isoform X1 [K10608; EC 2.3.2.27]
- cul4a (101061504): cullin-4A [K10609]
- cul4b (101078550): cullin-4B [K10609]
- ddb1 (101073611): DNA damage-binding protein 1 [K10610]
- rnf7 (101064365): RING-box protein 2 [K10611]
- cul5 (101077653): cullin-5 isoform X6 [K10612]
- herc3 (101077203): probable E3 ubiquitin-protein ligase HERC3 [K10614; EC 2.3.2.26]
- herc4 (101067380): probable E3 ubiquitin-protein ligase HERC4 [K10615; EC 2.3.2.26]
- sae1 (101077717): SUMO-activating enzyme subunit 1 [K10684; EC 6.2.1.45]
- uba2 (101066009): SUMO-activating enzyme subunit 2 isoform X1 [K10685; EC 6.2.1.45]
- uba3 (101073510): NEDD8-activating enzyme E1 catalytic subunit isoform X1 [K10686; EC 6.2.1.64]
- ube2f (101069584): NEDD8-conjugating enzyme UBE2F [K10687; EC 2.3.2.34]
- ube2wb (101065623): ubiquitin-conjugating enzyme E2 W [K10688; EC 2.3.2.23, 2.3.2.25]
- uba6 (101073561): ubiquitin-like modifier-activating enzyme 6 [K10699; EC 6.2.1.45]
- anapc13 (101074048): anaphase-promoting complex subunit 13 [K12456]
- nedd4l (101075517): E3 ubiquitin-protein ligase NEDD4-like isoform X3 [K13305; EC 2.3.2.26]
- birc2 (101075537): inhibitor of apoptosis protein [K16060]
- birc7 (101071795): baculoviral IAP repeat-containing protein 7-like [K16061]
- pias2 (101079545): E3 SUMO-protein ligase PIAS2 [K16063; EC 2.3.2.-]
- pias4a (101070009): E3 SUMO-protein ligase PIAS4 [K16065; EC 2.3.2.27]
- 101069376: LOW QUALITY PROTEIN: ubiquitin-conjugating enzyme E2 E2 [K20217; EC 2.3.2.23]
- ube2e1 (115251744): ubiquitin-conjugating enzyme E2 E1 isoform X1 [K20217; EC 2.3.2.23]
- 115251745: LOW QUALITY PROTEIN: ubiquitin-conjugating enzyme E2 E2-like [K20217; EC 2.3.2.23]
- cblb (101063765): E3 ubiquitin-protein ligase CBL-B isoform X1 [K22517; EC 2.3.2.27]
- anapc15 (101061954): anaphase-promoting complex subunit 15 isoform X1 [K25228]
- anapc16 (101062223): anaphase-promoting complex subunit 16 [K25229]
